# Bacterial chemotaxis - Dictyoglomus turgidum
KEGG pathway dtu02030
Organism: Dictyoglomus turgidum (Prokaryotes > Bacteria > Dictyoglomota > Dictyoglomus)
Genes are placed on KEGG's reference pathway by orthology. The organism may not use every step.
Only part of this genome's gene assignments is listed here.
Class: Cellular Processes > Cell motility

Interactions and regulation (reference wiring, genes placed by orthology)
  Key: -> activation, -| inhibition, => induced expression, =| repressed expression, --- binding, -+- dissociation, ..> indirect effect, -/- lost interaction, ... state change.
  Maltose -> Dtur_0854 [malE]
  D-Ribose -> Dtur_0413 [rbsB]/Dtur_1643 [rbsB]

Genes
  Dtur_0854: maltose/maltodextrin transport system substrate-binding protein [K10108]
  Dtur_0413: periplasmic binding protein/LacI transcriptional regulator [K10439]
  Dtur_1643: periplasmic binding protein/LacI transcriptional regulator [K10439]
